D-gluconate degradation in Thryothorus ludovicianus

Class: Carbohydrate acid metabolism. Proteins placed by automatic annotation (unreviewed entries).

Member: gluconokinase (EC 2.7.1.12). Genes: Idnk (THRLUD_R14416, A0A7K7YQG0)
  D-gluconate + ATP = 6-phospho-D-gluconate + ADP + H(+) [RHEA:19433]
